Organism: Natronogracilivirga saccharolytica. Proteins placed by automatic annotation (unreviewed entries).

Member: UDP-glucose 4-epimerase (EC 5.1.3.2). Genes: galE (NATSA_09800, A0A8J7RJM4)
  UDP-alpha-D-glucose = UDP-alpha-D-galactose [RHEA:22168]

Pathway: galactose metabolism (carbohydrate metabolism) in Natronogracilivirga saccharolytica.
